Anaplerotic Reactions in Proteiniphilum saccharofermentans
Subsystem of EMBL GEMs Proteiniphilum saccharofermentans, a genome-scale metabolic model of Proteiniphilum saccharofermentans. It holds 4 reactions and 4 genes.
The model file names no subsystems; reactions are grouped by the subsystem or pathway that their identifiers have in BiGG, VMH, KEGG or MetaCyc, so a group may be only a fragment of its pathway.

reaction | equation | compartment | EC | gene rule | PMID
ME2: Malic enzyme (NADP) | L-Malate + Nicotinamide adenine dinucleotide phosphate → CO2 + Nicotinamide adenine dinucleotide phosphate - reduced + Pyruvate | cytosol | 1.1.1.40 | WP_076931020.1 | -
PPA: Inorganic diphosphatase | H2O + Diphosphate → H+ + 2 Phosphate | cytosol | 3.6.1.1 | WP_076928445.1 or WP_076931419.1 | -
PPA2: Inorganic triphosphatase | H2O + Inorganic triphosphate → H+ + Phosphate + Diphosphate | cytosol | 3.6.1.25 | WP_076928445.1 | -
PPCK: Phosphoenolpyruvate carboxykinase | ATP + Oxaloacetate → ADP + CO2 + Phosphoenolpyruvate | cytosol | 4.1.1.49 | WP_076932340.1 | -

Genes: WP_076931020.1, WP_076928445.1, WP_076931419.1, WP_076932340.1